One carbon pool by folate in unclassified Prevotella (metagenomic species pangenome msp_0549)
Subsystem of Gut microbiome atlas model msp_0549, a genome-scale metabolic model of unclassified Prevotella (metagenomic species pangenome msp_0549). It holds 17 reactions.
The model file names no subsystems; reactions are grouped by the subsystem or pathway that their identifiers have in BiGG, VMH, KEGG or MetaCyc, so a group may be only a fragment of its pathway.

1. 5,6,7,8-Tetrahydrofolate:NAD+ oxidoreductase, EC 1.5.1.3
   NADH + H+ + Dihydrofolate -> NAD + Tetrahydrofolate  (cytosol)

2. Formate:tetrahydrofolate ligase (ADP-forming), EC 3.5.4.9, 6.3.4.3
   ATP + Formate + Tetrahydrofolate -> ADP + Phosphate + 10-Formyltetrahydrofolate  (cytosol)

3. 5,10-Methenyltetrahydrofolate 5-hydrolase(decyclizing), EC 3.5.4.9, 6.3.4.3
   H2O + 5-10-Methenyltetrahydrofolate <-> H+ + 10-Formyltetrahydrofolate  (cytosol)

4. 10-Formyltetrahydrofolate:L-methionyl-tRNA N-formyltransferase, EC 2.1.2.9
   10-Formyltetrahydrofolate + L-Methionyl-tRNA -> H+ + Tetrahydrofolate + N-Formylmethionyl-tRNA  (cytosol)

5. dihydrofolate reductase, EC 1.5.1.3
   2 NADP + Tetrahydrofolate -> 2 NADPH + 2 H+ + Folate  (cytosol)

6. 5,6,7,8-Tetrahydrofolate:NAD+ oxidoreductase, EC 1.5.1.3
   2 NAD + Tetrahydrofolate <-> 2 NADH + 2 H+ + Folate  (cytosol)

7. 5,6,7,8-Tetrahydrofolate:NADP+ oxidoreductase, EC 1.5.1.3
   NADPH + H+ + Dihydrofolate -> NADP + Tetrahydrofolate  (cytosol)

8. 5,10-methylenetetrahydrofolate:NADP+ oxidoreductase, EC 1.5.1.5
   NADP + 5-10-Methylenetetrahydrofolate <-> NADPH + 5-10-Methenyltetrahydrofolate  (cytosol)

9. S-Aminomethyldihydrolipoylprotein:(6S)-tetrahydrofolate, EC 2.1.2.10
   H2O + 5-10-Methenyltetrahydrofolate <-> H+ + 5-Formyltetrahydrofolate  (cytosol)

10. 5-Formyltetrahydrofolate cyclo-ligase (ADP-forming), EC 6.3.3.2
   ATP + 5-Formyltetrahydrofolate -> ADP + Phosphate + 5-10-Methenyltetrahydrofolate  (cytosol)

11. rxn03005, EC 2.1.2.2
   H2O + 5-10-Methenyltetrahydrofolate + GAR -> 2 H+ + Tetrahydrofolate + N-Formyl-GAR  (cytosol)

12. 5-Formyltetrahydrofolate:L-glutamate N-formiminotransferase, EC 2.1.2.5
   L-Glutamate + 5-Formyltetrahydrofolate -> H+ + Tetrahydrofolate + N-Formyl-L-glutamate  (cytosol)

13. 5-methyltetrahydrofolate:NADP+ oxidoreductase, EC 1.5.1.20, 1.7.99.5
   NADPH + H+ + 5-10-Methylenetetrahydrofolate -> NADP + 5-Methyltetrahydrofolate  (cytosol)

14. Dihydrofolate:NAD+ oxidoreductase, EC 1.5.1.3
   NAD + Dihydrofolate -> NADH + H+ + Folate  (cytosol)

15. Dihydrofolate:NADP+ oxidoreductase, EC 1.5.1.3
   NADP + Dihydrofolate -> NADPH + H+ + Folate  (cytosol)

16. 5-Formiminotetrahydrofolate ammonia-lyase (cyclizing), EC 4.3.1.4
   2 H+ + 5-Formiminotetrahydrofolate -> NH3 + 5-10-Methenyltetrahydrofolate  (cytosol)

17. 5-methyltetrahydrofolate:NAD+ oxidoreductase, EC 1.5.1.20
   NADH + H+ + 5-10-Methylenetetrahydrofolate -> NAD + 5-Methyltetrahydrofolate  (cytosol)